Organism: Bifidobacterium mongoliense DSM 21395. Proteins placed by automatic annotation (unreviewed entries).

Sub-pathway: (S)-lactate from pyruvate
Step 1 of 1: L-lactate dehydrogenase (EC 1.1.1.27). Genes: ldh (BMON_1360, A0A087BUW7)
  (S)-lactate + NAD(+) = pyruvate + NADH + H(+) [RHEA:23444]

Pathway: pyruvate fermentation to lactate (fermentation) in Bifidobacterium mongoliense DSM 21395.
